Organism: Pseudomonas reinekei. Proteins placed by automatic annotation (unreviewed entries).

Sub-pathway: L-glutamate and succinate from L-arginine
Step 2 of 5: N-succinylarginine dihydrolase (EC 3.5.3.23). Genes: astB (BVK86_04750, A0A1H0SBK1)
  N(2)-succinyl-L-arginine + 2 H2O + 2 H(+) = N(2)-succinyl-L-ornithine + 2 NH4(+) + CO2 [RHEA:19533]
Step 4 of 5: succinylglutamate-semialdehyde dehydrogenase (EC 1.2.1.71). Genes: astD (BVK86_04755, A0A1H0SBC9)
  N-succinyl-L-glutamate 5-semialdehyde + NAD(+) + H2O = N-succinyl-L-glutamate + NADH + 2 H(+) [RHEA:10812]
Step 5 of 5: succinylglutamate desuccinylase (EC 3.5.1.96). Genes: astE (BVK86_04740, A0A1H0SCB4)
  N-succinyl-L-glutamate + H2O = L-glutamate + succinate [RHEA:15169]

Pathway: L-arginine degradation via AST pathway (amino-acid degradation) in Pseudomonas reinekei.
